Folate biosynthesis in Candidatus Methanospirare jalkutatii

Genome GCA_025962715.1 (Euryarchaeota); 1 of 9 orthologous groups present.

- FolP, Dihydropteroate synthase (COG0294; EC 2.5.1.15): N2V74_02590 (UYZ40598.1, 611 aa), N2V74_03270 (UYZ40730.1, 611 aa)
Not found in this genome: FolE (COG0302), FolE2 (COG1469), NIF3 (COG0327), PhoA (COG1785), FolB (COG1539), FolK (COG0801), FolC (COG0285), FolA (COG0262)
